D-glucarate degradation in Caballeronia telluris

Class: Carbohydrate acid metabolism. Proteins placed by automatic annotation (unreviewed entries).

Sub-pathway: 2,5-dioxopentanoate from D-glucarate
Step 1 of 2: glucarate dehydratase (EC 4.2.1.40). Genes: AWB66_00124 (A0A158EQF5)
  D-glucarate = 5-dehydro-4-deoxy-D-glucarate + H2O [RHEA:14573]
Step 2 of 2: 5-dehydro-4-deoxyglucarate dehydratase (EC 4.2.1.41). Genes: AWB66_01944 (A0A158H1Z0)
  5-dehydro-4-deoxy-D-glucarate + H(+) = 2,5-dioxopentanoate + CO2 + H2O [RHEA:24608]
